Gluconeogenesis in Ceratobasidium theobromae

Class: Carbohydrate biosynthesis. Proteins placed by automatic annotation (unreviewed entries).

Member: phosphoenolpyruvate carboxykinase (ATP) (EC 4.1.1.49). Genes: CTheo_8099 (A0A5N5QAJ8)
  oxaloacetate + ATP = phosphoenolpyruvate + ADP + CO2 [RHEA:18617]
Other members. Genes: CTheo_6788 (A0A5N5QDM8)
